Organism: Triticum timopheevii subsp. timopheevii

Inferred computationally, by protein orthology, from the curated rice pathway; names of forms and residue numbers follow that pathway's proteins.

Steps:

(1) (-)-(4S)-limonene synthase
Equation: GPP => (-)-limonene + PPi
Takes place in: plastid stroma
Enzyme or catalyst: (4S)-limonene synthase, (4S)-limonene synthase activity (EC 4.2.3.16)
Where:
  GPP = geranyl diphosphate
  (-)-limonene = (4S)-limonene
  (4S)-limonene synthase = any of Homologues of exostosin family protein (LOC_OS01G01780.1), Homologues of exostosin family protein (LOC_OS01G45350.1)
  Homologues of exostosin family protein (LOC_OS01G01780.1) = any of Tritim_EIv0.3_0455670, Tritim_EIv0.3_0550660
  Homologues of exostosin family protein (LOC_OS01G45350.1) = any of Tritim_EIv0.3_0510270, Tritim_EIv0.3_0612610

Members (4): Tritim_EIv0.3_0455670, Tritim_EIv0.3_0510270, Tritim_EIv0.3_0550660, Tritim_EIv0.3_0612610

Pathway: Oleoresin monoterpene volatiles biosynthesis
Plant Reactome R-TTI-1119593; GO: monoterpene biosynthetic process (GO:0043693)

Part of: Secondary metabolism